TRNA-queuosine biosynthesis in Pandoraea bronchicola

Class: tRNA modification. Proteins placed by automatic annotation (unreviewed entries).

Member: preQ1 synthase (EC 1.7.1.13). Genes: queF (PBR20603_00064, A0A5E5BM55)
  7-aminomethyl-7-carbaguanine + 2 NADP(+) = 7-cyano-7-carbaguanine + 2 NADPH + 3 H(+) [RHEA:13409]
Member: tRNA-guanosine(34) preQ1 transglycosylase (EC 2.4.2.29). Genes: tgt (PBR20603_04627, A0A5E5C1X4)
  7-aminomethyl-7-carbaguanine + guanosine(34) in tRNA = 7-aminomethyl-7-carbaguanosine(34) in tRNA + guanine [RHEA:24104]
Member: S-adenosylmethionine:tRNA ribosyltransferase-isomerase (EC 2.4.99.17). Genes: queA (PBR20603_04626, A0A5E5BXW1)
  7-aminomethyl-7-carbaguanosine(34) in tRNA + S-adenosyl-L-methionine = epoxyqueuosine(34) in tRNA + adenine + L-methionine + 2 H(+) [RHEA:32155]
Member: epoxyqueuosine reductase (EC 1.17.99.6). Genes: queG (PBR20603_02500, A0A5E5BU06)
  epoxyqueuosine(34) in tRNA + AH2 = queuosine(34) in tRNA + A + H2O [RHEA:32159]
